One subsystem of AGORA2 Bifidobacterium pseudocatenulatum ERR1204070, a genome-scale metabolic model of Bifidobacterium pseudocatenulatum ERR1204070, version 2.01: 11 reactions and 11 genes.

1. acetaldehyde dehydrogenase (acetylating), EC 1.2.1.10
   Acetaldehyde + CoA + NAD+ <=> Acetyl-CoA + H+ + NADH  (cytosol)
   Genes: ERR1204070.contigs.RAST.CDS.925

2. Acetyl-CoA:carbon-dioxide ligase (ADP-forming), EC 6.4.1.2
   Acetyl-CoA + Carboxybiotin-carboxyl-carrier protein => Holocarboxylase (biotin covalent bound to Lys residue of apoC) + Malonyl-CoA  (cytosol)
   Genes: ERR1204070.contigs.RAST.CDS.991 and ERR1204070.contigs.RAST.CDS.991

3. phosphotransacetylase, EC 2.3.1.8
   Acetyl-CoA + phosphate <=> Acetyl phosphate + CoA  (cytosol)
   Genes: ERR1204070.contigs.RAST.CDS.1822

4. acetate kinase, EC 2.7.2.1
   Acetate + ATP <=> Acetyl phosphate + ADP  (cytosol)
   Genes: ERR1204070.contigs.RAST.CDS.1821

5. 2-Oxogluterate synthase, EC 1.2.4.2, 1.8.1.4, 2.3.1.61
   CO2 + NADH + Succinyl-CoA => 2-Oxoglutarate + CoA + NAD+  (cytosol)
   Genes: ERR1204070.contigs.RAST.CDS.1541

6. alcohol dehydrogenase (glycerol), EC 1.1.1.1
   D-Glyceraldehyde + H+ + NADH <=> Glycerol + NAD+  (cytosol)
   Genes: ERR1204070.contigs.RAST.CDS.925 or ERR1204070.contigs.RAST.CDS.552

7. L-Lactate dehydrogenase, irreversible
   2 Ferricytochrome c + L-lactate => 2 Ferrocytochrome C + 2 H+ + Pyruvate  (cytosol)
   Genes: ERR1204070.contigs.RAST.CDS.1371 or ERR1204070.contigs.RAST.CDS.1270

8. pyruvate formate lyase, EC 2.3.1.54
   CoA + Pyruvate => Acetyl-CoA + Formate  (cytosol)
   Genes: ERR1204070.contigs.RAST.CDS.1495 or ERR1204070.contigs.RAST.CDS.1496

9. L-Lactate dehydrogenase (ubiquinone), EC 1.1.2.3
   L-lactate + Ubiquinone-8 => Pyruvate + Ubiquinol-8  (cytosol)
   Genes: ERR1204070.contigs.RAST.CDS.1371 or ERR1204070.contigs.RAST.CDS.1270

10. L-Lactate dehydrogenase (menaquinone), EC 1.1.2.3
   L-lactate + Menaquinone 8 => Menaquinol 8 + Pyruvate  (cytosol)
   Genes: ERR1204070.contigs.RAST.CDS.1371 or ERR1204070.contigs.RAST.CDS.1270

11. phosphoenolpyruvate carboxylase, reversible, EC 4.1.1.31
   H+ + Oxaloacetate + phosphate <=> CO2 + H2O + Phosphoenolpyruvate  (cytosol)
   Genes: ERR1204070.contigs.RAST.CDS.1267

Genes: ERR1204070.contigs.RAST.CDS.925, ERR1204070.contigs.RAST.CDS.991, ERR1204070.contigs.RAST.CDS.1821, ERR1204070.contigs.RAST.CDS.1541, ERR1204070.contigs.RAST.CDS.552, ERR1204070.contigs.RAST.CDS.1371, ERR1204070.contigs.RAST.CDS.1270, ERR1204070.contigs.RAST.CDS.1495, ERR1204070.contigs.RAST.CDS.1496, ERR1204070.contigs.RAST.CDS.1267, ERR1204070.contigs.RAST.CDS.1822

Subsystem: Pyruvate metabolism